Myo-inositol degradation into D-glucuronate in Eudyptes filholi

Class: Polyol metabolism. Proteins placed by automatic annotation (unreviewed entries).

Sub-pathway: D-glucuronate from myo-inositol
Step 1 of 1: inositol oxygenase (EC 1.13.99.1). Genes: MIOX (FQV13_0008926, A0A8K0FPU6)
  myo-inositol + O2 = D-glucuronate + H2O + H(+) [RHEA:23696]
